Lipopolysaccharide biosynthesis in Vibrio brasiliensis LMG 20546

Class: Bacterial outer membrane biogenesis. Proteins placed by automatic annotation (unreviewed entries).

Member: 3-deoxy-8-phosphooctulonate synthase (EC 2.5.1.55). Genes: kdsA (VIBR0546_11064, E8LS34)
  D-arabinose 5-phosphate + phosphoenolpyruvate + H2O = 3-deoxy-alpha-D-manno-2-octulosonate-8-phosphate + phosphate [RHEA:14053]
Member: Kdo2-lipid IVA acyltransferase (EC 2.3.1.241). Genes: lpxL (VIBR0546_16271, E8M016)
  an alpha-Kdo-(2->4)-alpha-Kdo-(2->6)-lipid IVA + a fatty acyl-[ACP] = an alpha-Kdo-(2->4)-alpha-Kdo-(2->6)-(acyl)-lipid IVA + holo-[ACP] [RHEA:69396]
Member: acyl-Kdo2-lipid IVA acyltransferase (EC 2.3.1.243). Genes: lpxM (VIBR0546_16266, E8M015)
  an alpha-Kdo-(2->4)-alpha-Kdo-(2->6)-(acyl)-lipid IVA + a fatty acyl-[ACP] = an alpha-Kdo-(2->4)-alpha-Kdo-(2->6)-lipid A + holo-[ACP] [RHEA:69400]
